A KEGG organism pathway
Organism: Oceanidesulfovibrio marinus (Prokaryotes > Bacteria > Thermodesulfobacteriota > Oceanidesulfovibrio)
Derived from the reference map by orthology, which does not show that the pathway is active here.

Reaction sequence 1:
(1) Pyruvate => (S)-2-Acetolactate. (S)-2-Acetolactate + CO2 <=> 2 Pyruvate (R00226, EC 2.2.1.6). Catalysed by acetolactate synthase I/II/III large subunit: ilvB (E8L03_02640), ilvB (E8L03_09355); acetolactate synthase I/III small subunit: ilvN (E8L03_02645).
(2) (S)-2-Acetolactate <=> 3-Hydroxy-3-methyl-2-oxobutanoic acid (R05071, EC 1.1.1.86). Catalysed by ketol-acid reductoisomerase: ilvC (E8L03_02650).
(3) 3-Hydroxy-3-methyl-2-oxobutanoic acid <=> (R)-2,3-Dihydroxy-3-methylbutanoate. (R)-2,3-Dihydroxy-3-methylbutanoate + NADP+ <=> 3-Hydroxy-3-methyl-2-oxobutanoic acid + NADPH + H+ (R04440, EC 1.1.1.86). Catalysed by ketol-acid reductoisomerase: ilvC.
- Alternative to steps 2-3: (S)-2-Acetolactate => (R)-2,3-Dihydroxy-3-methylbutanoate. (R)-2,3-Dihydroxy-3-methylbutanoate + NADP+ <=> (S)-2-Acetolactate + NADPH + H+ (R04439, EC 1.1.1.86). Catalysed by ketol-acid reductoisomerase: ilvC.
(4) (R)-2,3-Dihydroxy-3-methylbutanoate => 3-Methyl-2-oxobutanoic acid. (R)-2,3-Dihydroxy-3-methylbutanoate <=> 3-Methyl-2-oxobutanoic acid + H2O (R04441, EC 4.2.1.9). Catalysed by dihydroxy-acid dehydratase: E8L03_00175, ilvD (E8L03_07545), ilvD (E8L03_14395).
(5) 3-Methyl-2-oxobutanoic acid => L-Valine. L-Valine + 2-Oxoglutarate <=> 3-Methyl-2-oxobutanoic acid + L-Glutamate (R01214, EC 2.6.1.42). Catalysed by branched-chain amino acid aminotransferase: E8L03_08820, E8L03_17060.
(6) New starting compound: 2-Oxobutanoate => (S)-2-Aceto-2-hydroxybutanoate. Pyruvate + 2-Oxobutanoate <=> (S)-2-Aceto-2-hydroxybutanoate + CO2 (R08648, EC 2.2.1.6). Catalysed by acetolactate synthase I/II/III large subunit: ilvB; acetolactate synthase I/III small subunit: ilvN.
(7) (S)-2-Aceto-2-hydroxybutanoate <=> (R)-3-Hydroxy-3-methyl-2-oxopentanoate (R05069, EC 1.1.1.86). Catalysed by ketol-acid reductoisomerase: ilvC.
(8) (R)-3-Hydroxy-3-methyl-2-oxopentanoate <=> (R)-2,3-Dihydroxy-3-methylpentanoate. (R)-2,3-Dihydroxy-3-methylpentanoate + NADP+ <=> (R)-3-Hydroxy-3-methyl-2-oxopentanoate + NADPH + H+ (R05068, EC 1.1.1.86). Catalysed by ketol-acid reductoisomerase: ilvC.
(9) (R)-2,3-Dihydroxy-3-methylpentanoate => (S)-3-Methyl-2-oxopentanoic acid. (R)-2,3-Dihydroxy-3-methylpentanoate <=> (S)-3-Methyl-2-oxopentanoic acid + H2O (R05070, EC 4.2.1.9). Catalysed by dihydroxy-acid dehydratase: E8L03_00175, ilvD.
(10) (S)-3-Methyl-2-oxopentanoic acid => L-Isoleucine. L-Isoleucine + 2-Oxoglutarate <=> (S)-3-Methyl-2-oxopentanoic acid + L-Glutamate (R02199, EC 2.6.1.42). Catalysed by branched-chain amino acid aminotransferase: E8L03_08820, E8L03_17060.

Reaction sequence 2:
(1) 3-Methyl-2-oxobutanoic acid + Acetyl-CoA => alpha-Isopropylmalate. alpha-Isopropylmalate + CoA <=> Acetyl-CoA + 3-Methyl-2-oxobutanoic acid + H2O (R01213, EC 2.3.3.13). Catalysed by 2-isopropylmalate synthase: E8L03_14865, E8L03_17365.
(2) alpha-Isopropylmalate <=> (2R,3S)-3-Isopropylmalate. alpha-Isopropylmalate <=> 2-Isopropylmaleate + H2O (R03968, EC 4.2.1.33). Catalysed by 3-isopropylmalate/(R)-2-methylmalate dehydratase large subunit: leuC (E8L03_17370); 3-isopropylmalate/(R)-2-methylmalate dehydratase small subunit: E8L03_17375. Then: (2R,3S)-3-Isopropylmalate <=> 2-Isopropylmaleate + H2O (R04001, EC 4.2.1.33). Catalysed by 3-isopropylmalate/(R)-2-methylmalate dehydratase large subunit: leuC; 3-isopropylmalate/(R)-2-methylmalate dehydratase small subunit: E8L03_17375.
(3) (2R,3S)-3-Isopropylmalate => 4-Methyl-2-oxopentanoate. (2R,3S)-3-Isopropylmalate + NAD+ <=> (2S)-2-Isopropyl-3-oxosuccinate + NADH + H+ (R04426, EC 1.1.1.85). Catalysed by 3-isopropylmalate dehydrogenase: leuB (E8L03_17385). Then: 4-Methyl-2-oxopentanoate + CO2 <=> (2S)-2-Isopropyl-3-oxosuccinate (R01652). Non-enzymatic.

Reaction sequence 3 (genes listed for only part of it):
(1) Pyruvate => (R)-2-Methylmalate. Reaction R07399. No gene is listed for this step.
(2) (R)-2-Methylmalate => 2-Methylmaleate. (R)-2-Methylmalate <=> 2-Methylmaleate + H2O (R03896, EC 4.2.1.35). Catalysed by 3-isopropylmalate/(R)-2-methylmalate dehydratase large subunit: leuC; 3-isopropylmalate/(R)-2-methylmalate dehydratase small subunit: E8L03_17375.
(3) 2-Methylmaleate => D-erythro-3-Methylmalate. 2-Methylmaleate + H2O <=> D-erythro-3-Methylmalate (R03898, EC 4.2.1.35). Catalysed by 3-isopropylmalate/(R)-2-methylmalate dehydratase large subunit: leuC; 3-isopropylmalate/(R)-2-methylmalate dehydratase small subunit: E8L03_17375.
(4) D-erythro-3-Methylmalate => 2-Oxobutanoate. 2-Oxobutanoate + CO2 + NADH + H+ <=> D-erythro-3-Methylmalate + NAD+ (R00994, EC 1.1.1.85). Catalysed by 3-isopropylmalate dehydrogenase: leuB.

Further reactions:
- L-Threonine => 2-Oxobutanoate. L-Threonine <=> 2-Oxobutanoate + Ammonia (R00996, EC 4.3.1.19). Catalysed by threonine dehydratase: eutB (E8L03_13990).
- L-Leucine <=> 4-Methyl-2-oxopentanoate. L-Leucine + 2-Oxoglutarate <=> 4-Methyl-2-oxopentanoate + L-Glutamate (R01090, EC 2.6.1.42). Catalysed by branched-chain amino acid aminotransferase: E8L03_08820, E8L03_17060.

The pathway described above: Valine, leucine and isoleucine biosynthesis - Oceanidesulfovibrio marinus
KEGG pathway dms00290
Class: Metabolism > Amino acid metabolism

Modules complete in this genome:
- Valine/isoleucine biosynthesis, pyruvate => valine / 2-oxobutanoate => isoleucine (M00019)
- Isoleucine biosynthesis, threonine => 2-oxobutanoate => isoleucine (M00570)
- Leucine biosynthesis, 2-oxoisovalerate => 2-oxoisocaproate (M00432)
